A KEGG organism pathway
Organism: Dipodomys spectabilis (banner-tailed kangaroo rat) (Eukaryotes > Animals > Mammals > Rodents)
The steps and any description are KEGG's general ones. This genome's genes are matched to them by orthology.

## Interactions and regulation (reference wiring, genes placed by orthology)
  Vamp1 group (Vamp1, Vamp2, Vamp3, 122102825 [VAMP1]) activates the complex of Snap23 + Stx1a group (Stx1a, Stx1b, Stx2, Stx3, Stx4, 122097676 [STX1B_2_3]).
  Vamp4 activates the complex of Snap23 + Stx1a group.
  Vamp4 activates the complex of Stx16 + Stx6 + Vti1a/Vti1b.
  Ykt6 activates the complex of Vti1a/Vti1b + Stx8 + Stx7.
  Bet1l/Bet1/122121812 [BET1] activates the complex of Sec22b + Gosr2 + Stx5.
  Sec22b activates the complex of Bnip1 + Use1 + Stx18.

## Genes
  Stx1a (122114891): syntaxin 1A [K04560]
  Stx1b (122096313): syntaxin-1B [K08486]
  122097676: syntaxin-3-like [K08486]
  Stx2 (122101939): syntaxin-2 isoform X1 [K08486]
  Stx3 (122104865): syntaxin-3 [K08486]
  Stx19 (122105531): syntaxin 11 [K08487]
  Stx11 (122116634): syntaxin 11 [K08487]
  Stx7 (122110635): syntaxin-7 isoform X1 [K08488]
  Stx16 (122124588): syntaxin 16 [K08489]
  Stx5 (122105194): syntaxin 5 [K08490]
  Stx17 (122121061): syntaxin 17 [K08491]
  Stx18 (122099776): syntaxin 18 [K08492]
  Vti1a (122115909): vesicle transport through interaction with t-SNAREs 1 [K08493]
  Vti1b (122117980): vesicle transport through interaction with t-SNAREs 1 [K08493]
  Gosr1 (122118188): Golgi SNAP receptor complex member 1 [K08495]
  Gosr2 (122103116): Golgi SNAP receptor complex member 2 [K08496]
  Bnip1 (122099532): protein transport protein SEC20 [K08497]
  Stx6 (122103764): syntaxin 6 [K08498]
  Stx8 (122118788): syntaxin 8 [K08501]
  Bet1l (122095022): blocked early in transport 1 [K08504]
  Bet1 (122111945): blocked early in transport 1 [K08504]
  122121812: blocked early in transport 1 [K08504]
  Use1 (122100273): unconventional SNARE in the endoplasmic reticulum protein 1 [K08507]
  Snap23 (122114631): synaptosomal-associated protein 23 [K08508]
  Snap29 (122095914): synaptosomal-associated protein 29 [K08509]
  122102825: vesicle-associated membrane protein 1 [K08510]
  Vamp1 (122102827): vesicle-associated membrane protein 1 [K08510]
  Vamp8 (122116871): vesicle-associated membrane protein 8 [K08512]
  Vamp4 (122103689): vesicle-associated membrane protein 4 [K08513]
  Vamp5 (122116870): vesicle-associated membrane protein 5 [K08514]
  Vamp7 (122097019): vesicle-associated membrane protein 7 isoform X1 [K08515]
  Ykt6 (122128072): synaptobrevin homolog YKT6 [K08516]
  Sec22b (122109607): vesicle transport protein SEC22 [K08517]
  Stx4 (122096230): syntaxin-4 [K13502]
  Vamp2 (122100405): vesicle-associated membrane protein 2 [K13504]
  Vamp3 (122121515): vesicle-associated membrane protein 3 [K13505]

The pathway described above: SNARE interactions in vesicular transport - Dipodomys spectabilis (banner-tailed kangaroo rat)
KEGG pathway dsp04130
Class: Genetic Information Processing > Folding, sorting and degradation
